A KEGG organism pathway
Organism: Trifolium pratense (red clover) (Eukaryotes > Plants > Eudicots > Pea family)
Genes are placed on KEGG's reference pathway by orthology. The organism may not use every step.

Reaction sequence 1:
(1) D-Glucose 1-phosphate => UDP-glucose. UTP + D-Glucose 1-phosphate <=> Diphosphate + UDP-glucose (R00289, EC 2.7.7.9). Catalysed by UTP--glucose-1-phosphate uridylyltransferase: 123893728, 123920786.
(2) UDP-glucose => Amylose. UDP-glucose + Amylose <=> UDP + Amylose (R00292, EC 2.4.1.242). Catalysed by granule-bound starch synthase: 123883156, 123909948.
(3) From the substrate of step 1: D-Glucose 1-phosphate => ADP-glucose. ATP + D-Glucose 1-phosphate <=> Diphosphate + ADP-glucose (R00948, EC 2.7.7.27). Catalysed by glucose-1-phosphate adenylyltransferase: 123891032, 123895704, 123899214, 123903713, 123911224, 123914005, 123919833, 123921057.
(4) ADP-glucose => Amylose. ADP-glucose + Amylose <=> ADP + Amylose (R02421, EC 2.4.1.21, 2.4.1.242). Catalysed by starch synthase: 123897734, 123903735, 123904935, 123905725, 123909252, 123917379; granule-bound starch synthase: 123883156, 123909948.
(5) Amylose <=> Starch (R02110, EC 2.4.1.18). Catalysed by 1,4-alpha-glucan branching enzyme: 123890412, 123899288, 123916193, 123918860.

Reaction sequence 2:
(1) Starch => D-Glucose 1-phosphate. Starch + Orthophosphate <=> Amylose + D-Glucose 1-phosphate (R02111, EC 2.4.1.1). Catalysed by glycogen phosphorylase: 123899503, 123907394, 123916201; 4-alpha-glucanotransferase: 123888238, 123913746, 123915810.
(2) D-Glucose 1-phosphate <=> D-Glucose 6-phosphate (R08639, EC 5.4.2.2). Catalysed by phosphoglucomutase: 123913015, 123918061.

Further reactions:
- Starch => Maltodextrin. Starch + n H2O <=> (n+1) Maltodextrin (R11261, EC 3.2.1.68). Catalysed by isoamylase: 123890623, 123913761, 123915573.
- D-Glucose => D-Glucose 6-phosphate. ATP + D-Glucose <=> ADP + D-Glucose 6-phosphate (R00299, EC 2.7.1.1). Catalysed by hexokinase: 123883794, 123884308, 123885295, 123908065, 123915521, 123921003.
- alpha,alpha-Trehalose => D-Glucose. alpha,alpha-Trehalose + H2O <=> 2 D-Glucose (R00010, EC 3.2.1.28). Catalysed by alpha,alpha-trehalase: 123915604.
- D-Glucose 6-phosphate <=> D-Fructose 6-phosphate (R00771, EC 5.3.1.9). Catalysed by glucose-6-phosphate isomerase: 123906467, 123920093.
- UDP-glucose + D-Glucose 6-phosphate => alpha,alpha'-Trehalose 6-phosphate. UDP-glucose + alpha-D-Glucose 6-phosphate <=> UDP + alpha,alpha'-Trehalose 6-phosphate (R02737, EC 2.4.1.15). Catalysed by trehalose 6-phosphate synthase/phosphatase: 123894947, 123896663, 123898642, 123905768, 123907848, 123910808, 123914561, 123918429, 123920378.
- alpha,alpha'-Trehalose 6-phosphate => alpha,alpha-Trehalose. alpha,alpha'-Trehalose 6-phosphate + H2O <=> alpha,alpha-Trehalose + Orthophosphate (R02778, EC 3.1.3.12). Catalysed by trehalose 6-phosphate phosphatase: 123884502, 123885262, 123896962, 123909093, 123909293, 123917393, 123917630, 123921174; trehalose 6-phosphate synthase/phosphatase: 123894947, 123896663, 123898642, 123905768, 123907848, 123910808, 123914561, 123918429, 123920378.
- Cellobiose => D-Glucose. Cellobiose + H2O <=> 2 D-Glucose (R00306, EC 3.2.1.21). Catalysed by beta-glucosidase: 123881875, 123881876, 123894054, 123897379, 123906964, 123906965, 123908022, 123908217, 123909050, 123912705, 123913727, 123913728, 123913742, 123913914, 123915743, 123915744, 123916318, 123916570, 123916571, 123916799, 123917520, 123917521, 123917868, 123920922, 123921110, 123921184, 123921316, 123922454, 123923476, 123924589, 123924733, 123924877; beta-glucosidase: 123881774, 123884034, 123884606, 123890102, 123897914, 123909962, 123915904; beta-glucosidase: 123895196, 123902378, 123905574, 123905575, 123924004, 123924013.
- Cellulose => Cellodextrin. Cellulose + H2O <=> Cellulose + Cellodextrin (R11307, EC 3.2.1.4). Catalysed by endoglucanase: 123882374, 123888453, 123888680, 123891154, 123894196, 123894365, 123894368, 123895523, 123895750, 123895760, 123897506, 123898439, 123899053, 123905662, 123909323, 123910843, 123914930, 123915649, 123915753, 123916754, 123917352, 123917741, 123918171, 123918460, 123919489, 123921961, 123921962, 123923465, 123924680.
- Cellodextrin => Cellobiose + D-Glucose. Cellodextrin + (n-2) H2O <=> (n-2) D-Glucose + Cellobiose (R02887, EC 3.2.1.21). Catalysed by beta-glucosidase: 123881875, 123881876, 123894054, 123897379, 123906964, 123906965, 123908022, 123908217, 123909050, 123912705, 123913727, 123913728, 123913742, 123913914, 123915743, 123915744, 123916318, 123916570, 123916571, 123916799, 123917520, 123917521, 123917868, 123920922, 123921110, 123921184, 123921316, 123922454, 123923476, 123924589, 123924733, 123924877; beta-glucosidase: 123881774, 123884034, 123884606, 123890102, 123897914, 123909962, 123915904; beta-glucosidase: 123895196, 123902378, 123905574, 123905575, 123924004, 123924013.
- Cellodextrin <=> Cellobiose (R11308, EC 3.2.1.4). Catalysed by endoglucanase: 123882374, 123888453, 123888680, 123891154, 123894196, 123894365, 123894368, 123895523, 123895750, 123895760, 123897506, 123898439, 123899053, 123905662, 123909323, 123910843, 123914930, 123915649, 123915753, 123916754, 123917352, 123917741, 123918171, 123918460, 123919489, 123921961, 123921962, 123923465, 123924680.
- ADP-glucose => D-Glucose 1-phosphate. ADP-glucose + H2O <=> AMP + D-Glucose 1-phosphate (R00951, EC 3.6.1.21). Catalysed by ADP-sugar diphosphatase: 123887236.
- Starch <=> Dextrin + Maltose (R02112, EC 3.2.1.1, 3.2.1.2). Catalysed by alpha-amylase: 123893134, 123897077, 123897119, 123897797, 123902517; beta-amylase: 123888817, 123888836, 123899359, 123899491, 123907537, 123907909, 123908333, 123910175, 123915610, 123923722, 123923926.
- Maltose => D-Glucose. Maltose + H2O <=> 2 D-Glucose (R00028, EC 3.2.1.20). Catalysed by alpha-glucosidase: 123888403, 123897204, 123897205, 123897207, 123909465.
- Maltose => D-Glucose + Amylose. Amylose + n D-Glucose <=> n Maltose (R05196, EC 2.4.1.25). Catalysed by 4-alpha-glucanotransferase: 123888238, 123913746, 123915810.
- Maltodextrin => Maltose. Maltodextrin + H2O <=> Maltose (R11262, EC 3.2.1.1, 3.2.1.2). Catalysed by alpha-amylase: 123893134, 123897077, 123897119, 123897797, 123902517; beta-amylase: 123888817, 123888836, 123899359, 123899491, 123907537, 123907909, 123908333, 123910175, 123915610, 123923722, 123923926.
- UDP-glucose => D-Glucose 1-phosphate. UDP-glucose + H2O <=> UMP + D-Glucose 1-phosphate (R00287, EC 3.6.1.9). Catalysed by ectonucleotide pyrophosphatase/phosphodiesterase family member 1/3: 123885371, 123915569.
- UDP-glucose => Sucrose 6'-phosphate. UDP-glucose + D-Fructose 6-phosphate <=> UDP + Sucrose 6'-phosphate (R00766, EC 2.4.1.14). Catalysed by sucrose-phosphate synthase: 123881916, 123882276, 123917238.
- Sucrose 6'-phosphate => Sucrose. Sucrose 6'-phosphate + H2O <=> Sucrose + Orthophosphate (R00805, EC 3.1.3.24). Catalysed by sucrose-6-phosphatase: 123909740, 123913101.
- Sucrose => D-Glucose + D-Fructose. Sucrose + H2O <=> D-Fructose + D-Glucose (R00801, EC 3.2.1.20, 3.2.1.26). Catalysed by alpha-glucosidase: 123888403, 123897204, 123897205, 123897207, 123909465; beta-fructofuranosidase: 123883345, 123884506, 123885125, 123885743, 123887327, 123890365, 123894130, 123903254, 123909004, 123916733, 123917760.
- D-Fructose => D-Fructose 6-phosphate. ATP + D-Fructose <=> ADP + D-Fructose 6-phosphate (R00760, EC 2.7.1.1, 2.7.1.4). Catalysed by hexokinase: 123883794, 123884308, 123885295, 123908065, 123915521, 123921003; fructokinase: 123894073, 123898129, 123902607, 123908305, 123916256, 123924311.
- D-Fructose + UDP-glucose => Sucrose. UDP-glucose + D-Fructose <=> UDP + Sucrose (R00806, EC 2.4.1.13). Catalysed by sucrose synthase: 123882187, 123891152, 123907155, 123910155, 123916258, 123920206, 123920691.
- Sucrose 6-phosphate => D-Fructose + D-Glucose 6-phosphate. Sucrose 6-phosphate + H2O <=> D-Fructose + D-Glucose 6-phosphate (R03921, EC 3.2.1.26). Catalysed by beta-fructofuranosidase: 123883345, 123884506, 123885125, 123885743, 123887327, 123890365, 123894130, 123903254, 123909004, 123916733, 123917760.
- 1,3-beta-D-Glucan => D-Glucose. 1,3-beta-D-Glucan + H2O <=> D-Glucose + 1,3-beta-D-Glucan (R00308, EC 3.2.1.39). Catalysed by glucan endo-1,3-beta-glucosidase 1/2/3: 123902334, 123908785, 123918298, 123920705; glucan endo-1,3-beta-glucosidase 4: 123911255, 123914171; glucan endo-1,3-beta-glucosidase 5/6: 123898737, 123914554.
- beta-D-Glucoside => D-Glucose. beta-D-Glucoside + H2O <=> D-Glucose + ROH (R03527, EC 3.2.1.21). Catalysed by beta-glucosidase: 123881875, 123881876, 123894054, 123897379, 123906964, 123906965, 123908022, 123908217, 123909050, 123912705, 123913727, 123913728, 123913742, 123913914, 123915743, 123915744, 123916318, 123916570, 123916571, 123916799, 123917520, 123917521, 123917868, 123920922, 123921110, 123921184, 123921316, 123922454, 123923476, 123924589, 123924733, 123924877; beta-glucosidase: 123881774, 123884034, 123884606, 123890102, 123897914, 123909962, 123915904; beta-glucosidase: 123895196, 123902378, 123905574, 123905575, 123924004, 123924013.

Name of this pathway: Starch and sucrose metabolism - Trifolium pratense (red clover)
KEGG pathway tpra00500
Class: Metabolism > Carbohydrate metabolism

Modules complete in this genome:
- Glycogen biosynthesis, glucose-1P => glycogen/starch (M00854)
